# Lipid metabolism (part 1 of 2)

Organism: Triticum aestivum
Source: MapMan bin assignment (PLAZA 5.0)

Lipid metabolism > fatty acid biosynthesis (506):
LOC100125744, LOC100137005, LOC100286394, LOC100682472, LOC123038214, LOC123039525, LOC123040824, LOC123041559, LOC123041637, LOC123042268, LOC123042381, LOC123043077, LOC123043421, LOC123043462, LOC123043904, LOC123044212, LOC123044574, LOC123044845, LOC123045237, LOC123045271, LOC123045284, LOC123045367, LOC123045580, LOC123045797, LOC123045873,
LOC123046121, LOC123046355, LOC123046481, LOC123047159, LOC123047166, LOC123048527, LOC123048864, LOC123049538, LOC123050332, LOC123050334, LOC123050972, LOC123051324, LOC123051325, LOC123051381, LOC123051766, LOC123051769, LOC123051905, LOC123052088, LOC123052234, LOC123052439, LOC123052685, LOC123053106, LOC123053209, LOC123053419, LOC123053445,
LOC123053688, LOC123053747, LOC123054001, LOC123054335, LOC123054965, LOC123055996, LOC123057821, LOC123059128, LOC123059163, LOC123060149, LOC123060151, LOC123060387, LOC123060440, LOC123060618, LOC123061175, LOC123061644, LOC123061943, LOC123061981, LOC123062027, LOC123062128, LOC123062399, LOC123062959, LOC123063021, LOC123063658, LOC123063702,
LOC123063715, LOC123064819, LOC123064820, LOC123066150, LOC123066328, LOC123066350, LOC123068635, LOC123068800, LOC123069146, LOC123069222, LOC123069747, LOC123070270, LOC123070636, LOC123070683, LOC123070746, LOC123070852, LOC123071180, LOC123071195, LOC123071997, LOC123073970, LOC123073971, LOC123075373, LOC123075406, LOC123076631, LOC123077157,
LOC123077160, LOC123077258, LOC123077443, LOC123077607, LOC123077674, LOC123078214, LOC123078713, LOC123079048, LOC123079091, LOC123079139, LOC123079242, LOC123079540, LOC123080154, LOC123080231, LOC123080290, LOC123080965, LOC123081023, LOC123081561, LOC123081818, LOC123082386, LOC123083321, LOC123083432, LOC123084558, LOC123084705, LOC123084837,
LOC123084879, LOC123085149, LOC123085176, LOC123085571, LOC123085574, LOC123085613, LOC123085848, LOC123086008, LOC123086141, LOC123086159, LOC123086241, LOC123086342, LOC123087387, LOC123087388, LOC123087492, LOC123087551, LOC123087638, LOC123087803, LOC123088553, LOC123090530, LOC123090532, LOC123090631, LOC123090796, LOC123091705, LOC123091785,
LOC123091887, LOC123092094, LOC123092416, LOC123092458, LOC123092777, LOC123093211, LOC123093245, LOC123093399, LOC123094971, LOC123095662, LOC123095804, LOC123096668, LOC123096815, LOC123096944, LOC123097318, LOC123097366, LOC123097465, LOC123097741, LOC123097784, LOC123098077, LOC123098215, LOC123098476, LOC123098513, LOC123098672, LOC123099312,
LOC123099314, LOC123100051, LOC123102103, LOC123102535, LOC123102641, LOC123102902, LOC123102951, LOC123103092, LOC123103230, LOC123103253, LOC123103401, LOC123103560, LOC123103667, LOC123103709, LOC123103955, LOC123104295, LOC123104459, LOC123104621, LOC123104909, LOC123105435, LOC123105569, LOC123105658, LOC123106317, LOC123106652, LOC123107147,
LOC123107150, LOC123107263, LOC123107462, LOC123107714, LOC123109925, LOC123110244, LOC123110723, LOC123110828, LOC123111014, LOC123111108, LOC123111284, LOC123111443, LOC123111767, LOC123111893, LOC123111930, LOC123112193, LOC123112194, LOC123112754, LOC123112756, LOC123113200, LOC123113336, LOC123113873, LOC123113978, LOC123114296, LOC123114297,
LOC123114385, LOC123114444, LOC123115296, LOC123115416, LOC123115417, LOC123116420, LOC123116986, LOC123119286, LOC123119724, LOC123119829, LOC123120043, LOC123120099, LOC123120443, LOC123120533, LOC123120963, LOC123121063, LOC123121334, LOC123121388, LOC123121447, LOC123121487, LOC123121728, LOC123121955, LOC123122051, LOC123122232, LOC123122234,
LOC123122721, LOC123122867, LOC123123033, LOC123123388, LOC123123478, LOC123123614, LOC123123742, LOC123123786, LOC123123787, LOC123123888, LOC123123937, LOC123124090, LOC123124100, LOC123124459, LOC123124628, LOC123127265, LOC123127617, LOC123127869, LOC123127923, LOC123128186, LOC123128295, LOC123128937, LOC123128986, LOC123129184, LOC123129957,
LOC123129986, LOC123129989, LOC123130001, LOC123130442, LOC123131105, LOC123131917, LOC123132194, LOC123132588, LOC123134417, LOC123134421, LOC123134718, LOC123134720, LOC123135914, LOC123136224, LOC123136726, LOC123136897, LOC123137349, LOC123137460, LOC123137773, LOC123138008, LOC123138148, LOC123138663, LOC123139638, LOC123139862, LOC123140104,
LOC123140998, LOC123141584, LOC123141931, LOC123143431, LOC123143486, LOC123143728, LOC123144204, LOC123144345, LOC123144709, LOC123145288, LOC123145289, LOC123145293, LOC123145295, LOC123145404, LOC123145550, LOC123146095, LOC123146167, LOC123146880, LOC123146994, LOC123147228, LOC123147433, LOC123147598, LOC123148112, LOC123148128, LOC123148135,
LOC123148541, LOC123148835, LOC123149591, LOC123150063, LOC123150434, LOC123150447, LOC123150690, LOC123150819, LOC123150952, LOC123151566, LOC123152160, LOC123152177, LOC123152320, LOC123152534, LOC123152742, LOC123153034, LOC123153176, LOC123153838, LOC123154335, LOC123154417, LOC123154881, LOC123156046, LOC123156725, LOC123156838, LOC123156979,
LOC123157231, LOC123157301, LOC123157439, LOC123157783, LOC123157799, LOC123157868, LOC123159335, LOC123160041, LOC123160328, LOC123160715, LOC123161291, LOC123161816, LOC123161912, LOC123162441, LOC123162572, LOC123162579, LOC123162598, LOC123162695, LOC123162913, LOC123163563, LOC123163769, LOC123163947, LOC123164131, LOC123164181, LOC123164205,
LOC123164286, LOC123164387, LOC123164448, LOC123164734, LOC123164764, LOC123165205, LOC123165217, LOC123165285, LOC123165353, LOC123165419, LOC123165426, LOC123165930, LOC123166163, LOC123166168, LOC123166790, LOC123166830, LOC123167050, LOC123167631, LOC123167660, LOC123167711, LOC123167808, LOC123167910, LOC123167985, LOC123168027, LOC123169476,
LOC123169500, LOC123169639, LOC123169646, LOC123169747, LOC123170272, LOC123170443, LOC123170808, LOC123171011, LOC123171579, LOC123172491, LOC123172493, LOC123172910, LOC123172913, LOC123174842, LOC123175596, LOC123175950, LOC123176322, LOC123176447, LOC123176500, LOC123177099, LOC123180032, LOC123180198, LOC123180464, LOC123180580, LOC123180732,
LOC123181016, LOC123181082, LOC123181215, LOC123181262, LOC123181343, LOC123181626, LOC123181831, LOC123182408, LOC123182693, LOC123182893, LOC123183181, LOC123183220, LOC123183346, LOC123184201, LOC123184539, LOC123185636, LOC123186328, LOC123186940, LOC123187246, LOC123187275, LOC123187278, LOC123187329, LOC123187677, LOC123187678, LOC123187945,
LOC123188165, LOC123188319, LOC123188631, LOC123188892, LOC123189013, LOC123189029, LOC123189120, LOC123189323, LOC123189565, LOC123189627, LOC123189890, LOC123190218, LOC123190816, LOC123191934, LOC542885, LOC542886, LOC543005, LOC543187, LOC543189, LOC543343, LOC543347, LOC543356, LOC543362, LOC543414, TraesCS1A03G0174900,
TraesCS1A03G0488700, TraesCS1B03G0239200, TraesCS1D03G0245300, TraesCS1D03G0930600, TraesCS2B03G0207200, TraesCS2D03G1133600, TraesCS3A03G0992500, TraesCS3B03G0732300, TraesCS3B03G0942900, TraesCS4A03G0841500, TraesCS4B03G0713800, TraesCS5A03G0935700, TraesCS5B03G0022900, TraesCS5B03G0055700, TraesCS5D03G0216100, TraesCS5D03G0758500, TraesCS6A03G0745700, TraesCS6A03G0747100, TraesCS6B03G0076600, TraesCS6B03G0886800, TraesCS6B03G0948200, TraesCS6B03G1053700, TraesCS7A03G0636000, TraesCS7B03G0014800, TraesCS7B03G0031200,
TraesCS7B03G0550300, TraesCS7B03G0792600, TraesCS7B03G1210700, TraesCS7D03G0106300, TraesCS7D03G0234500, TraesCS7D03G0466200

Lipid metabolism > glycerolipid biosynthesis (298):
LOC100415864, LOC100415866, LOC100415883, LOC123040825, LOC123041784, LOC123044639, LOC123046925, LOC123047208, LOC123047244, LOC123047457, LOC123048843, LOC123050145, LOC123050503, LOC123050771, LOC123052374, LOC123052527, LOC123052944, LOC123053273, LOC123053623, LOC123054759, LOC123055010, LOC123055040, LOC123057316, LOC123058488, LOC123058813,
LOC123059827, LOC123060000, LOC123060433, LOC123060709, LOC123060930, LOC123061243, LOC123061420, LOC123061531, LOC123061551, LOC123061678, LOC123061696, LOC123061966, LOC123062040, LOC123062104, LOC123062258, LOC123062286, LOC123062322, LOC123062409, LOC123062623, LOC123062634, LOC123063395, LOC123063514, LOC123063578, LOC123064614, LOC123064776,
LOC123065569, LOC123065665, LOC123065667, LOC123065833, LOC123065943, LOC123066295, LOC123066897, LOC123067183, LOC123068290, LOC123068971, LOC123069276, LOC123070061, LOC123070185, LOC123070298, LOC123070337, LOC123070489, LOC123070663, LOC123070764, LOC123070834, LOC123071015, LOC123071048, LOC123071059, LOC123071087, LOC123071442, LOC123071453,
LOC123072370, LOC123072621, LOC123072717, LOC123073849, LOC123074743, LOC123074744, LOC123074745, LOC123076657, LOC123076842, LOC123077031, LOC123077801, LOC123078265, LOC123078516, LOC123078628, LOC123078747, LOC123078790, LOC123078907, LOC123078919, LOC123079078, LOC123079225, LOC123079389, LOC123079419, LOC123079430, LOC123079455, LOC123079549,
LOC123079780, LOC123080619, LOC123080807, LOC123080895, LOC123083431, LOC123083835, LOC123084772, LOC123084810, LOC123085521, LOC123085559, LOC123086429, LOC123086951, LOC123087711, LOC123087794, LOC123088169, LOC123091565, LOC123092484, LOC123093271, LOC123093311, LOC123094427, LOC123096520, LOC123096772, LOC123097795, LOC123097830, LOC123098542,
LOC123098579, LOC123099540, LOC123102460, LOC123102686, LOC123102748, LOC123103140, LOC123103438, LOC123103475, LOC123103577, LOC123103717, LOC123103766, LOC123104153, LOC123104446, LOC123106115, LOC123106683, LOC123108261, LOC123110637, LOC123110863, LOC123110872, LOC123110919, LOC123111337, LOC123111680, LOC123111938, LOC123111985, LOC123112741,
LOC123114132, LOC123114338, LOC123115703, LOC123116094, LOC123116399, LOC123117175, LOC123117537, LOC123119661, LOC123119750, LOC123119882, LOC123119972, LOC123120389, LOC123121199, LOC123121344, LOC123121495, LOC123121550, LOC123121910, LOC123122218, LOC123122704, LOC123123620, LOC123125314, LOC123125790, LOC123126030, LOC123126234, LOC123126477,
LOC123127799, LOC123127986, LOC123128121, LOC123128175, LOC123128200, LOC123128454, LOC123128696, LOC123129365, LOC123130282, LOC123130751, LOC123130831, LOC123131734, LOC123131911, LOC123132016, LOC123132553, LOC123135030, LOC123135581, LOC123135837, LOC123135905, LOC123136003, LOC123136627, LOC123137450, LOC123137641, LOC123137702, LOC123137914,
LOC123137915, LOC123138018, LOC123138883, LOC123138900, LOC123141710, LOC123142175, LOC123143153, LOC123143439, LOC123143788, LOC123144138, LOC123144567, LOC123144798, LOC123145083, LOC123145211, LOC123145273, LOC123145826, LOC123147173, LOC123147723, LOC123148010, LOC123148210, LOC123148498, LOC123150693, LOC123151699, LOC123152356, LOC123154547,
LOC123155757, LOC123156003, LOC123156668, LOC123158264, LOC123159740, LOC123160017, LOC123160207, LOC123160850, LOC123160954, LOC123161625, LOC123162270, LOC123163707, LOC123163916, LOC123164703, LOC123166322, LOC123166781, LOC123166926, LOC123166983, LOC123168385, LOC123168599, LOC123170046, LOC123170379, LOC123170463, LOC123170625, LOC123174906,
LOC123179856, LOC123180350, LOC123180379, LOC123180788, LOC123181246, LOC123181457, LOC123181483, LOC123181500, LOC123181677, LOC123181748, LOC123181820, LOC123182470, LOC123182527, LOC123182790, LOC123182886, LOC123182922, LOC123182994, LOC123183300, LOC123184159, LOC123184847, LOC123185493, LOC123188394, LOC123190045, LOC123190489, LOC123190589,
LOC123190599, LOC123190858, LOC123190897, LOC543067, TraesCS1A03G0703200, TraesCS1B03G0801900, TraesCS3A03G0786400, TraesCS3B03G0823300, TraesCS3B03G0823400, TraesCS3D03G0245000, TraesCS4B03G0959600, TraesCS4D03G0834000, TraesCS5A03G0814700, TraesCS5B03G0233000, TraesCS5B03G1275300, TraesCS5D03G1145100, TraesCS6B03G0121200, TraesCS6B03G0880300, TraesCS6D03G0562900, TraesCS7A03G0070000, TraesCS7A03G0732400, TraesCS7B03G0821500, TraesCS7B03G1006400

Lipid metabolism > galactolipid and sulfolipid biosynthesis (46):
LOC123085405, TraesCS3D03G0102800, LOC123059747, LOC123092663, LOC123097443, LOC123086528, LOC123099670, LOC123177460, LOC123092117, LOC123068506, LOC123086074, LOC123188918, LOC123189181, LOC123139279, LOC123136687, LOC123176237, LOC123082162, LOC123060024, TraesCS1D03G0587900, LOC123098248, LOC123045172, LOC123045427, LOC123054194, LOC123092628, LOC123096826,
LOC123053264, LOC123059257, LOC123176233, LOC123182280, TraesCS4B03G0261800, LOC123097939, LOC123085082, LOC123085376, LOC123136184, LOC123094585, LOC123096436, LOC123112071, LOC123097969, LOC123128831, LOC123145979, LOC123121603, LOC542965, LOC123086234, TraesCS1B03G0716000, LOC123053004, LOC123092975

Lipid metabolism > sphingolipid biosynthesis (121):
- LOC123046042 (sphingolipid delta(4)-desaturase DES1-like)
- LOC123046101 (uncharacterized LOC123046101)
- LOC123046110 (inositol phosphorylceramide glucuronosyltransferase 1)
- LOC123046177 (sphingoid long-chain bases kinase 1)
- LOC123046289 (ORM1-like protein 3)
- LOC123047610 (uncharacterized LOC123047610)
- LOC123048803 (sphingoid long-chain bases kinase 1)
- LOC123051999 (very-long-chain aldehyde decarbonylase GL1-9)
- LOC123053923 (sphingolipid delta(4)-desaturase DES1-like)
- LOC123053981 (uncharacterized LOC123053981)
- LOC123053991 (inositol phosphorylceramide glucuronosyltransferase 1)
- LOC123054057 (sphingoid long-chain bases kinase 1)
- LOC123054152 (ORM1-like protein 3)
- LOC123058421 (sphinganine C4-monooxygenase 2-like)
- LOC123058540 (phosphatidylinositol:ceramide inositolphosphotransferase)
- LOC123062604 (phosphatidylinositol:ceramide inositolphosphotransferase)
- LOC123062805 (uncharacterized LOC123062805)
- LOC123063208 (long chain base biosynthesis protein 2d)
- LOC123065089 (glucosamine inositolphosphorylceramide transferase 1)
- LOC123065493 (sphinganine C4-monooxygenase 2-like)
- LOC123071421 (phosphatidylinositol:ceramide inositolphosphotransferase)
- LOC123071648 (uncharacterized LOC123071648)
- LOC123072112 (long chain base biosynthesis protein 2d)
- LOC123073854 (uncharacterized protein C119.09c-like)
- LOC123074596 (sphinganine C4-monooxygenase 1-like)
- LOC123079763 (phosphatidylinositol:ceramide inositolphosphotransferase)
- LOC123079983 (uncharacterized LOC123079983)
- LOC123080394 (long chain base biosynthesis protein 2d)
- LOC123082148 (uncharacterized protein C119.09c-like)
- LOC123082207 (sphinganine C4-monooxygenase 1)
- LOC123082365 (ACD11 homolog protein)
- LOC123082952 (sphinganine C4-monooxygenase 1-like)
- LOC123085297 (long chain base biosynthesis protein 1a)
- LOC123085368 (ASC1-like protein 3)
- LOC123087267 (glucosamine inositolphosphorylceramide transferase 1)
- LOC123090690 (glucosamine inositolphosphorylceramide transferase 1)
- LOC123092671 (ASC1-like protein 3)
- LOC123092743 (long chain base biosynthesis protein 1a)
- LOC123094338 (ACD11 homolog protein)
- LOC123094575 (sphinganine C4-monooxygenase 1-like)
- LOC123095707 (glucosamine inositolphosphorylceramide transferase 1)
- LOC123097976 (ASC1-like protein 3)
- LOC123098037 (long chain base biosynthesis protein 1a)
- LOC123099476 (ACD11 homolog protein)
- LOC123102026 (dihydroceramide fatty acyl 2-hydroxylase FAH1)
- LOC123103524 (delta(8)-fatty-acid desaturase 2)
- LOC123103571 (ASC1-like protein 1)
- LOC123103703 (ASC1-like protein 1)
- LOC123105258 (dihydroceramide fatty acyl 2-hydroxylase FAH1)
- LOC123105305 (accelerated cell death 11)
- LOC123105518 (lipid phosphate phosphatase delta)
- LOC123110143 (dihydroceramide fatty acyl 2-hydroxylase FAH1)
- LOC123111770 (ASC1-like protein 1)
- LOC123111772 (ASC1-like protein 1)
- LOC123111787 (ASC1-like protein 1)
- LOC123111833 (ASC1-like protein 1)
- LOC123113515 (dihydroceramide fatty acyl 2-hydroxylase FAH1)
- LOC123113573 (accelerated cell death 11)
- LOC123113825 (lipid phosphate phosphatase delta)
- LOC123119162 (dihydroceramide fatty acyl 2-hydroxylase FAH1)
- LOC123121294 (delta(8)-fatty-acid desaturase 2)
- LOC123121347 (ASC1-like protein 1)
- LOC123121393 (ASC1-like protein 1)
- LOC123123046 (dihydroceramide fatty acyl 2-hydroxylase FAH1)
- LOC123123099 (accelerated cell death 11)
- LOC123123333 (lipid phosphate phosphatase delta)
- LOC123124510 (sphingoid long-chain bases kinase 1)
- LOC123127728 (inositol phosphorylceramide glucuronosyltransferase 1)
- LOC123127902 (ceramide kinase)
- LOC123128105 (3-dehydrosphinganine reductase TSC10A)
- LOC123128378 (sphinganine C4-monooxygenase 1)
- LOC123130898 (ASC1-like protein 2)
- LOC123135606 (phosphatidylinositol:ceramide inositolphosphotransferase)
- LOC123137518 (inositol phosphorylceramide glucuronosyltransferase 1-like)
- LOC123137729 (ceramide kinase)
- LOC123137892 (3-dehydrosphinganine reductase TSC10A)
- LOC123138113 (ASC1-like protein 2)
- LOC123138944 (sphinganine C4-monooxygenase 1-like)
- LOC123140739 (sphinganine C4-monooxygenase 1)
- LOC123142706 (glucosamine inositolphosphorylceramide transferase 1)
- LOC123142876 (sphinganine C4-monooxygenase 1-like)
- LOC123143765 (uncharacterized LOC123143765)
- LOC123144871 (inositol phosphorylceramide glucuronosyltransferase 1)
- LOC123144994 (ceramide kinase)
- LOC123145369 (ASC1-like protein 2)
- LOC123145493 (sphinganine C4-monooxygenase 1)
- LOC123147385 (sphingoid long-chain bases kinase 1)
- LOC123150885 (sphinganine C4-monooxygenase 1)
- LOC123152471 (sphinganine C4-monooxygenase 1-like)
- LOC123152622 (glycosylinositol phosphorylceramide mannosyl transferase 1)
- LOC123155866 (sphingoid long-chain bases kinase 1)
- LOC123158180 (glycosylinositol phosphorylceramide mannosyl transferase 1-like)
- LOC123160354 (sphinganine C4-monooxygenase 1)
- LOC123160900 (sphinganine C4-monooxygenase 1-like)
- LOC123163505 (ASC1-like protein 1)
- LOC123163770 (sphingoid long-chain bases kinase 1)
- LOC123164209 (sphinganine C4-monooxygenase 1)
- LOC123169355 (sphinganine C4-monooxygenase 1-like)
- LOC123171547 (glycosylinositol phosphorylceramide mannosyl transferase 1)
- LOC123181336 (sphingoid long-chain bases kinase 1)
- LOC123182215 (phosphatidylinositol:ceramide inositolphosphotransferase)
- LOC123182816 (glucosamine inositolphosphorylceramide transferase 1)
- LOC123187864 (very-long-chain aldehyde decarbonylase GL1-9)
- LOC123189815 (sphingolipid delta(4)-desaturase DES1-like)
- LOC123189882 (inositol phosphorylceramide glucuronosyltransferase 1)
- LOC123189946 (sphingoid long-chain bases kinase 1)
- LOC123190042 (ORM1-like protein 3)
- LOC542825 (delta(8)-fatty-acid desaturase 2)
- TraesCS2A03G0922400
- TraesCS4A03G0231300
- TraesCS4A03G0944800
- TraesCS4B03G0538100
- TraesCS4D03G0188300
- TraesCS4D03G0477200
- TraesCS5A03G0511300
- TraesCS6A03G0218000
- TraesCS6B03G0951300
- TraesCS6D03G0605200
- TraesCS7A03G0196100
- TraesCS7D03G0177700
- TraesCS7D03G0425100

Lipid metabolism > phytosterol biosynthesis (181):
LOC100270656, LOC123038720, LOC123038761, LOC123040112, LOC123040275, LOC123040285, LOC123040292, LOC123040293, LOC123040296, LOC123041115, LOC123041166, LOC123045776, LOC123048277, LOC123048417, LOC123048512, LOC123049129, LOC123051110, LOC123051437, LOC123051467, LOC123052496, LOC123053667, LOC123053814, LOC123056613, LOC123059909, LOC123059923

Identifier: 5
Child terms with annotated genes: Lipid metabolism > fatty acid biosynthesis (506); Lipid metabolism > glycerolipid biosynthesis (298); Lipid metabolism > galactolipid and sulfolipid biosynthesis (46); Lipid metabolism > sphingolipid biosynthesis (121); Lipid metabolism > phytosterol biosynthesis (181); Lipid metabolism > lipid A biosynthesis (18); Lipid metabolism > lipid degradation (443); Lipid metabolism > lipid trafficking (116); Lipid metabolism > lipid droplet-associated activities (98)
